Protein biosynthesis > aminoacyl-tRNA synthetase activities > leucine-tRNA ligase
Carpinus fangiana, MapMan bin assignment (PLAZA 5.0)

Identifier: 17.2.12
Parent bin: Protein biosynthesis > aminoacyl-tRNA synthetase activities

Genes assigned to this bin (3):
- Cfa010638
- Cfa000174
- Cfa023421
